# C5-Branched dibasic acid metabolism - Solilutibacter oculi
KEGG pathway lue00660
Organism: Solilutibacter oculi (Prokaryotes > Bacteria > other Gammaproteobacteria > Solilutibacter)
The steps and any description are KEGG's general ones. This genome's genes are matched to them by orthology.
Only part of this genome's gene assignments is listed here.
Class: Metabolism > Carbohydrate metabolism

[Reactions]
* Itaconate <=> Itaconyl-CoA. ATP + Itaconate + CoA <=> ADP + Orthophosphate + Itaconyl-CoA (R02404, EC 6.2.1.5). Catalysed by succinyl-CoA synthetase alpha subunit: DCD74_08040; succinyl-CoA synthetase beta subunit: DCD74_08045.
